# Protein modification > targeting peptide maturation > plastid

Organism: Schrenkiella parvula
Source: MapMan bin assignment (PLAZA 5.0)

Protein modification > targeting peptide maturation > plastid > plastidial protease (EGY) (2):
Sp6g37160 Sp7g07090

Protein modification > targeting peptide maturation > plastid > plastidial inner envelope protease (AraSP) (3):
Sp1g03990, SpUn0024_0150, Sp4g14840

Protein modification > targeting peptide maturation > plastid > carboxy-terminal processing peptidase (CtpA) (3):
Sp5g04950, Sp7g16370, Sp2g11240

Protein modification > targeting peptide maturation > plastid > plastidic signal peptidase (PLSP/TPP) (3):
- Sp4g12990
- Sp3g22370
- Sp1g05590

Protein modification > targeting peptide maturation > plastid > stromal processing peptidase (SPP) (1):
- Sp7g08050

Identifier: 18.11.3
Parent bin: Protein modification > targeting peptide maturation
Child terms with annotated genes: Protein modification > targeting peptide maturation > plastid > plastidial protease (EGY) (2); Protein modification > targeting peptide maturation > plastid > plastidial inner envelope protease (AraSP) (3); Protein modification > targeting peptide maturation > plastid > carboxy-terminal processing peptidase (CtpA) (3); Protein modification > targeting peptide maturation > plastid > plastidic signal peptidase (PLSP/TPP) (3); Protein modification > targeting peptide maturation > plastid > stromal processing peptidase (SPP) (1)
